Drought escape (DE) via ABA-dependent pathway

Organism: Salvia hispanica
Source: Plant Reactome R-SHI-9928995

Inferred computationally, by protein orthology, from the curated rice pathway; names of forms and residue numbers follow that pathway's proteins.

Part of: Mild drought

Steps (the source gives no order; links and order are inferred where one step's product is used by another):

Step 1: Expression of bZIP23 (ABA-dependent)
Outputs: g20781
Takes place in: nucleoplasm
Followed by: step 2

Step 2: Expression of TOC1 (ABA-dependent)
Outputs: Homologues of TOC1
Takes place in: nucleoplasm
Positive regulators: g20781
Where:
  Homologues of TOC1 = any of g42864, g17016
Followed by: step 3

Step 3: Expression of florigens (ABA-dependent)
Outputs: Homologues of Hd3a
Takes place in: nucleoplasm
Positive regulators: Homologues of TOC1
Where:
  Homologues of Hd3a = any of g47342, g24835

Step 4: Expression of PhyB (ABA-dependent)
Outputs: Homologues of PfrB
Takes place in: nucleoplasm
Inhibitors (-): ABA
Where:
  Homologues of PfrB = any of g36896, g28931
  ABA = (+)-abscisate

Members (7): g17016, g20781, g24835, g28931, g36896, g42864, g47342